# Mycolic acid biosynthesis - Ignatzschineria rhizosphaerae
KEGG pathway ign00074
Organism: Ignatzschineria rhizosphaerae (Prokaryotes > Bacteria > other Gammaproteobacteria > Ignatzschineria)
Genes are placed on KEGG's reference pathway by orthology. The organism may not use every step.
Only part of this genome's gene assignments is listed here.
Class: Metabolism > Lipid metabolism

Mycolic acids are alpha-alkyl, beta-hydroxy long-chain fatty acids, which are essential components of the cell walls of mycobacteria and related bacteria such as Nocardia and Rhodococcus. The structures of mycolic acids are composed of a meromycolic chain and an alpha-branch. Functional groups and carbon chain lengths vary depending on the genus, species and strain levels of bacteria. Corynebacteria also synthesize mycolic acids, called corynomycolic acids, which are shorter and less modified than mycobacterial mycolic acids. In mycobacteria, the biosynthetic pathway starts with de novo synthesis and elongation of fatty acids by FAS I and FAS II, respectively. FAS II products undergo further elongation, desaturation and modification to produce meromycolic acids, while carboxylation of very-long-chain acyl-CoA further elongated by FAS I yields carboxyacyl-CoA (alpha-branch). Mycolic beta-ketoester formed by condensation of the activated meromycolic chain and the carboxylated acyl chain, upon reduction, leads to the mature mycolate, TMM (trehalose monomycolate). Mycolyltransferase (Ag85) then catalyzes the transfer of a mycolate from TMM to the cell wall arabinogalactan and to other TMMs to form mAGP and TDM (trehalose dimycolate), respectively.

Reactions:
  Malonyl-CoA + Acyl-carrier protein => Malonyl-[acyl-carrier protein]. Malonyl-CoA + Acyl-carrier protein <=> CoA + Malonyl-[acyl-carrier protein] (R01626, EC 2.3.1.39). Catalysed by [acyl-carrier-protein] S-malonyltransferase: fabD (MMG00_13590).
